DNA replication - Filifactor alocis
KEGG pathway faa03030
Organism: Filifactor alocis (Prokaryotes > Bacteria > Clostridia > Filifactor)
Genes are placed on KEGG's reference pathway by orthology. The organism may not use every step.
Only part of this genome's gene assignments is listed here.
Class: Genetic Information Processing > Replication and repair

A complex network of interacting proteins and enzymes is required for DNA replication. Generally, DNA replication follows a multistep enzymatic pathway. At the DNA replication fork, a DNA helicase (DnaB or MCM complex) precedes the DNA synthetic machinery and unwinds the duplex parental DNA in cooperation with the SSB or RPA. On the leading strand, replication occurs continuously in a 5 to 3 direction, whereas on the lagging strand, DNA replication occurs discontinuously by synthesis and joining of short Okazaki fragments. In prokaryotes, the leading strand replication apparatus consists of a DNA polymerase (pol III core), a sliding clamp (beta), and a clamp loader (gamma delta complex). The DNA primase (DnaG) is needed to form RNA primers. Normally, during replication of the lagging-strand DNA template, an RNA primer is removed either by an RNase H or by the 5 to 3 exonuclease activity of DNA pol I, and the DNA ligase joins the Okazaki fragments. In eukaryotes, three DNA polymerases (alpha, delta, and epsilon) have been identified. DNA primase forms a permanent complex with DNA polymerase alpha. PCNA and RFC function as a clamp and a clamp loader. FEN 1 and RNase H1 remove the RNA from the Okazaki fragments and DNA ligase I joins the DNA.

Genes
* ligA (HMPREF0389_00481): DNA ligase (NAD+) [K01972; EC 6.5.1.2]
* dnaB (HMPREF0389_01634): replicative DNA helicase [K02314; EC 5.6.2.3]
* dnaG (HMPREF0389_00372): DNA primase [K02316; EC 2.7.7.101]
* dnaE (HMPREF0389_00385): DNA polymerase III, alpha subunit [K02337; EC 2.7.7.7]
* dnaN (HMPREF0389_01195): DNA polymerase III, beta subunit [K02338; EC 2.7.7.7]
* holA (HMPREF0389_00024): DNA polymerase III, delta subunit [K02340; EC 2.7.7.7]
* HMPREF0389_00586: putative DNA polymerase III, delta' subunit [K02341; EC 2.7.7.7]
* dnaX (HMPREF0389_01435): DNA polymerase III, subunit gamma and tau [K02343; EC 2.7.7.7]
* rnhA (HMPREF0389_00518): ribonuclease HI [K03469; EC 3.1.26.4]
* rnhB (HMPREF0389_00699): ribonuclease HII [K03470; EC 3.1.26.4]
* polC (HMPREF0389_00114): DNA polymerase III, alpha subunit, Gram-positive type [K03763; EC 2.7.7.7]
